One subsystem of EMBL GEMs Nitrobacter vulgaris Ab1, a genome-scale metabolic model of Nitrobacter vulgaris Ab1: 22 reactions and 11 genes.
The model file names no subsystems; reactions are grouped by the subsystem or pathway that their identifiers have in BiGG, VMH, KEGG or MetaCyc, so a group may be only a fragment of its pathway.

1. Acetaldehyde reversible transport
   Acetaldehyde [extracellular space] <-> Acetaldehyde [cytosol]
   Genes: none (spontaneous)

2. D arabinose reversible transport
   D Arabinose [extracellular space] <-> D Arabinose [cytosol]

3. Aspartate transport via proton symport (2 H)
   L-Aspartate [extracellular space] + 2 H+ [extracellular space] -> L-Aspartate [cytosol] + 2 H+ [cytosol]
   Genes: WP_079446025.1

4. Benzoate transport (diffusion)
   Benzoate [extracellular space] <-> Benzoate [cytosol]
   Genes: none (spontaneous)

5. CO2 transporter via diffusion
   CO2 [extracellular space] <-> CO2 [cytosol]
   Genes: none (spontaneous)

6. Deoxyribose transport via ABC system
   ATP [cytosol] + H2O [cytosol] + Deoxyribose [extracellular space] -> ADP [cytosol] + H+ [cytosol] + Phosphate [cytosol] + Deoxyribose [cytosol]

7. Ethanolamine transport via diffusion  extracellular
   Ethanolamine [extracellular space] <-> Ethanolamine [cytosol]

8. Formate transport via diffusion
   Formate [extracellular space] <-> Formate [cytosol]

9. Fumarate transport via proton symport (2 H)
   Fumarate [extracellular space] + 2 H+ [extracellular space] -> Fumarate [cytosol] + 2 H+ [cytosol]
   Genes: WP_079446025.1

10. H2O transport via diffusion
   H2O [extracellular space] <-> H2O [cytosol]
   Genes: WP_079446066.1 (can also be spontaneous)

11. H2St
   Hydrogen sulfide [extracellular space] <-> Hydrogen sulfide [cytosol]
   Genes: none (spontaneous)

12. Potassium reversible transport  via proton symport
   H+ [extracellular space] + Potassium [extracellular space] -> H+ [cytosol] + Potassium [cytosol]
   Genes: WP_079445750.1

13. Malate transport via proton symport (2 H)
   2 H+ [extracellular space] + L-Malate [extracellular space] -> 2 H+ [cytosol] + L-Malate [cytosol]
   Genes: WP_079446025.1

14. Sodium proton antiporter  HNA is 11
   Sodium [cytosol] + H+ [extracellular space] -> H+ [cytosol] + Sodium [extracellular space]
   Genes: WP_079445650.1 or WP_079447653.1 or WP_079447654.1 or WP_079447655.1 or WP_079447657.1 or WP_079447658.1

15. Ammonia reversible transport
   Ammonium [extracellular space] <-> Ammonium [cytosol]
   Genes: WP_079445129.1 (can also be spontaneous)

16. NO transport (diffusion)
   Nitric oxide [extracellular space] <-> Nitric oxide [cytosol]

17. O2 transport  diffusion
   O2 [extracellular space] <-> O2 [cytosol]
   Genes: none (spontaneous)

18. Phosphate reversible transport via symport
   H+ [extracellular space] + Phosphate [extracellular space] <-> H+ [cytosol] + Phosphate [cytosol]
   Genes: WP_079447112.1

19. Putrescine/ornithine antiporter
   Ornithine [cytosol] + Putrescine [extracellular space] <-> Putrescine [cytosol] + Ornithine [extracellular space]

20. Succinate transport via proton symport (2 H)
   2 H+ [extracellular space] + Succinate [extracellular space] -> 2 H+ [cytosol] + Succinate [cytosol]
   Genes: WP_079446025.1

21. Succinate transport via proton symport
   H+ [extracellular space] + Succinate [extracellular space] <-> H+ [cytosol] + Succinate [cytosol]

22. Uracil transport via facilated diffusion
   Uracil [extracellular space] <-> Uracil [cytosol]

Genes: WP_079446025.1, WP_079446066.1, WP_079445750.1, WP_079445650.1, WP_079447653.1, WP_079447654.1, WP_079447655.1, WP_079447657.1, WP_079447658.1, WP_079445129.1, WP_079447112.1

Subsystem: Transport, extracellular